# Lipid metabolism > glycerolipid biosynthesis > phosphatidylcholine > CTP:phosphorylcholine cytidylyltransferase

Organism: Daucus carota
Source: MapMan bin assignment (PLAZA 5.0)

Genes assigned to this bin (4):
DCAR_019778, DCAR_013658, DCAR_001284, DCAR_004341

Identifier: 5.2.5.3
Parent bin: Lipid metabolism > glycerolipid biosynthesis > phosphatidylcholine
